Pathway: Chloroalkane and chloroalkene degradation - Edwardsiella sp. LADL05-105
KEGG pathway edl00625
Organism: Edwardsiella sp. LADL05-105 (Prokaryotes > Bacteria > Enterobacteria > Edwardsiella)
Genes are placed on KEGG's reference pathway by orthology. The organism may not use every step.
Class: Metabolism > Xenobiotics biodegradation and metabolism

Reactions
- trans-3-Chloro-2-propene-1-ol => trans-3-Chloroallyl aldehyde. trans-3-Chloro-2-propene-1-ol + NAD+ <=> trans-3-Chloroallyl aldehyde + NADH + H+ (R05233, EC 1.1.1.1). Catalysed by acetaldehyde dehydrogenase / alcohol dehydrogenase: adhE (AAZ33_07820); alcohol dehydrogenase: yiaY (AAZ33_03645).
- cis-3-Chloro-2-propene-1-ol => cis-3-Chloroallyl aldehyde. cis-3-Chloro-2-propene-1-ol + NAD+ <=> cis-3-Chloroallyl aldehyde + NADH + H+ (R05234, EC 1.1.1.1). Catalysed by acetaldehyde dehydrogenase / alcohol dehydrogenase: adhE; alcohol dehydrogenase: yiaY.
